Menaquinone biosynthesis in Aequorivita aquimaris

Class: Quinol/quinone metabolism. Proteins placed by automatic annotation (unreviewed entries).

Sub-pathway: menaquinol from 1,4-dihydroxy-2-naphthoate
Step 1 of 2: 1,4-dihydroxy-2-naphthoate polyprenyltransferase (EC 2.5.1.74). Genes: menA (LS48_02405, A0A137RMB5)
  an all-trans-polyprenyl diphosphate + 1,4-dihydroxy-2-naphthoate + H(+) = a 2-demethylmenaquinol + CO2 + diphosphate [RHEA:26478]
Step 2 of 2: demethylmenaquinone methyltransferase (EC 2.1.1.163). Genes: menG (LS48_09890, A0A137RH87)
  a 2-demethylmenaquinol + S-adenosyl-L-methionine = a menaquinol + S-adenosyl-L-homocysteine + H(+) [RHEA:42640]

Not placed at a step:
Member: 2-succinyl-5-enolpyruvyl-6-hydroxy-3-cyclohexene-1-carboxylic-acid synthase (EC 2.2.1.9). Genes: menD (LS48_00610, A0A137RLD4)
  isochorismate + 2-oxoglutarate + H(+) = 5-enolpyruvoyl-6-hydroxy-2-succinyl-cyclohex-3-ene-1-carboxylate + CO2 [RHEA:25593]
Member: 1,4-dihydroxy-2-naphthoyl-CoA synthase (EC 4.1.3.36). Genes: menB (LS48_00560, A0A137RLH1)
  2-succinylbenzoyl-CoA + H(+) = 1,4-dihydroxy-2-naphthoyl-CoA + H2O [RHEA:26562]
